A KEGG organism pathway
Organism: Burkholderia stabilis (Prokaryotes > Bacteria > Betaproteobacteria > Burkholderia)
Derived from the reference map by orthology, which does not show that the pathway is active here.

Reactions
- Homogentisate => 4-Maleylacetoacetate. Homogentisate + Oxygen <=> 4-Maleylacetoacetate (R02519, EC 1.13.11.5). Catalysed by homogentisate 1,2-dioxygenase: BBJ41_08075.
- 4-Maleylacetoacetate <=> 4-Fumarylacetoacetate (R03181, EC 5.2.1.2). Catalysed by maleylacetoacetate isomerase: BBJ41_14710, BBJ41_19355.
- 4-Fumarylacetoacetate => Fumarate + Acetoacetate. Acetoacetate + Fumarate <=> 4-Fumarylacetoacetate + H2O (R01364, EC 3.7.1.2). Catalysed by fumarylacetoacetase: BBJ41_08070; fumarylacetoacetate (FAA) hydrolase: BBJ41_14090.
- Acrylic acid => Propenoyl-CoA. Acetyl-CoA + Acrylic acid <=> Acetate + Propenoyl-CoA (R05509, EC 2.8.3.12). Catalysed by glutaconate CoA-transferase, subunit B: BBJ41_21465.
- Acrylamide => Acrylic acid. Acrylic acid + Ammonia <=> Acrylamide + H2O (R05551, EC 3.5.1.4). Catalysed by amidase: BBJ41_32695, BBJ41_11025, BBJ41_30840, BBJ41_15450, BBJ41_22735, BBJ41_21175, amiE (BBJ41_19565), BBJ41_30245, BBJ41_36825.
- 3-Vinylcatechol => 2-Hydroxy-6-oxoocta-2,4,7-trienoate. 3-Vinylcatechol + Oxygen <=> 2-Hydroxy-6-oxoocta-2,4,7-trienoate (R05404, EC 1.13.11.2). Catalysed by catechol 2,3-dioxygenase: BBJ41_10495.
- 2-Hydroxy-6-oxoocta-2,4,7-trienoate => Acrylic acid + 2-Hydroxy-2,4-pentadienoate. 2-Hydroxy-6-oxoocta-2,4,7-trienoate + H2O <=> 2-Hydroxy-2,4-pentadienoate + Acrylic acid (R05362, EC 3.7.1.9). Catalysed by 2-hydroxymuconate-semialdehyde hydrolase: BBJ41_10595.
- Phenylacetaldehyde => Phenylacetic acid. Phenylacetaldehyde + NAD+ + H2O <=> Phenylacetic acid + NADH + H+ (R02536, EC 1.2.1.39). Catalysed by phenylacetaldehyde dehydrogenase: BBJ41_25360, BBJ41_23555.
- 2-Phenylacetamide => Phenylacetic acid. 2-Phenylacetamide + H2O <=> Phenylacetic acid + Ammonia (R02540, EC 3.5.1.4). Catalysed by amidase: BBJ41_32695, BBJ41_11025, BBJ41_30840, BBJ41_15450, BBJ41_22735, BBJ41_21175, amiE, BBJ41_30245, BBJ41_36825.
- Phenylacetonitrile => Phenylacetic acid. Phenylacetonitrile + 2 H2O <=> Phenylacetic acid + Ammonia (R07855, EC 3.5.5.1). Catalysed by nitrilase: BBJ41_08725.

This pathway is Styrene degradation - Burkholderia stabilis.
KEGG pathway bstl00643
Class: Metabolism > Xenobiotics biodegradation and metabolism
